Protein ubiquitination in Hordeum vulgare

Class: Protein modification. Proteins placed by automatic annotation (unreviewed entries).

Other members. Genes: DRF (C5IFV3), skp1-2 (Q9M3N4), skp1 (Q9M3X1), SKP1L (A0A0D6DUM3)
